L-cysteine biosynthesis in Anas zonorhyncha

Class: Amino-acid biosynthesis. Proteins placed by automatic annotation (unreviewed entries).

Sub-pathway: L-cysteine from L-homocysteine and L-serine
Step 1 of 2: cystathionine beta-synthase (EC 4.2.1.22). Genes: ENSAZOG00000006880.1 (A0A8B9UNL5), ENSAZOG00000007242.1 (A0A8B9USA0)
  L-homocysteine + L-serine = L,L-cystathionine + H2O [RHEA:10112]
Step 2 of 2: cystathionine gamma-lyase (EC 4.4.1.1); homocysteine desulfhydrase (EC 4.4.1.2). Genes: ENSAZOG00000014677.1 (A0A8B9VK28)
  L,L-cystathionine + H2O = 2-oxobutanoate + L-cysteine + NH4(+) [RHEA:14005]
  L-homocysteine + H2O = 2-oxobutanoate + hydrogen sulfide + NH4(+) + H(+) [RHEA:14501]
  L-homoserine = 2-oxobutanoate + NH4(+) [RHEA:24923]
  L-cysteine + H2O = hydrogen sulfide + pyruvate + NH4(+) + H(+) [RHEA:24931]
  L-selenocystathionine + H2O = L-selenocysteine + 2-oxobutanoate + NH4(+) [RHEA:31151]
